A KEGG organism pathway
Organism: Corynebacterium kefirresidentii (Prokaryotes > Bacteria > Actinomycetota > Corynebacterium)
Projected from a reference pathway through KEGG orthologs, so not all of it need apply to this organism.

Reaction sequence 1
1. 5-(2-Hydroxyethyl)-4-methylthiazole => 4-Methyl-5-(2-phosphooxyethyl)thiazole. ATP + 5-(2-Hydroxyethyl)-4-methylthiazole <=> ADP + 4-Methyl-5-(2-phosphooxyethyl)thiazole (R04448, EC 2.7.1.50). Catalysed by hydroxyethylthiazole kinase: thiM (I6I12_06825).
2. New starting compound: 4-Amino-5-hydroxymethyl-2-methylpyrimidine => 4-Amino-2-methyl-5-(phosphooxymethyl)pyrimidine. ATP + 4-Amino-5-hydroxymethyl-2-methylpyrimidine <=> ADP + 4-Amino-2-methyl-5-(phosphooxymethyl)pyrimidine (R03471, EC 2.7.1.49). Catalysed by hydroxymethylpyrimidine/phosphomethylpyrimidine kinase: I6I12_06835.
3. 4-Amino-2-methyl-5-(phosphooxymethyl)pyrimidine => 4-Amino-5-hydroxymethyl-2-methylpyrimidine diphosphate. ATP + 4-Amino-2-methyl-5-(phosphooxymethyl)pyrimidine <=> ADP + 4-Amino-5-hydroxymethyl-2-methylpyrimidine diphosphate (R04509, EC 2.7.4.7). Catalysed by hydroxymethylpyrimidine/phosphomethylpyrimidine kinase: I6I12_06835.
4. 4-Amino-5-hydroxymethyl-2-methylpyrimidine diphosphate + 4-Methyl-5-(2-phosphooxyethyl)thiazole => Thiamin monophosphate. 4-Amino-5-hydroxymethyl-2-methylpyrimidine diphosphate + 4-Methyl-5-(2-phosphooxyethyl)thiazole <=> Diphosphate + Thiamin monophosphate (R03223, EC 2.5.1.3). Catalysed by thiamine-phosphate pyrophosphorylase: thiE (I6I12_06830), I6I12_07105.

Reaction sequence 2 (genes listed for only part of it)
1. Sulfur-carrier protein => Adenylyl-[sulfur-carrier protein]. Reaction R07459. No gene is listed for this step.
2. Adenylyl-[sulfur-carrier protein] => Thiocarboxy-[sulfur-carrier protein]. Reaction R07461. No gene is listed for this step.
3. New starting compound: Glycine => Iminoglycine. Glycine + Oxygen <=> Iminoglycine + Hydrogen peroxide (R07463, EC 1.4.3.19). Catalysed by glycine oxidase: thiO (I6I12_07110).
4. 1-Deoxy-D-xylulose 5-phosphate + Iminoglycine + Thiocarboxy-[sulfur-carrier protein] => 2-[(2R,5Z)-2-Carboxy-4-methylthiazol-5(2H)-ylidene]ethyl phosphate. 1-Deoxy-D-xylulose 5-phosphate + Iminoglycine + Thiocarboxy-[sulfur-carrier protein] <=> 2-[(2R,5Z)-2-Carboxy-4-methylthiazol-5(2H)-ylidene]ethyl phosphate + Sulfur-carrier protein + 2 H2O (R10247, EC 2.8.1.10). Catalysed by thiazole synthase: I6I12_07120.
5. 2-[(2R,5Z)-2-Carboxy-4-methylthiazol-5(2H)-ylidene]ethyl phosphate => 2-(2-Carboxy-4-methylthiazol-5-yl)ethyl phosphate. Reaction R09977. No gene is listed for this step.
6. New starting compound: Aminoimidazole ribotide => 4-Amino-2-methyl-5-(phosphooxymethyl)pyrimidine. Aminoimidazole ribotide + S-Adenosyl-L-methionine <=> 4-Amino-2-methyl-5-(phosphooxymethyl)pyrimidine + 5'-Deoxyadenosine + L-Methionine + Formate + CO (R03472, EC 4.1.99.17). Catalysed by phosphomethylpyrimidine synthase: thiC (I6I12_04520), thiC (I6I12_07100).
7. 4-Amino-2-methyl-5-(phosphooxymethyl)pyrimidine => 4-Amino-5-hydroxymethyl-2-methylpyrimidine diphosphate. Reaction R04509 (I6I12_06835), as in step 3 of reaction sequence 1.
8. 4-Amino-5-hydroxymethyl-2-methylpyrimidine diphosphate + 2-(2-Carboxy-4-methylthiazol-5-yl)ethyl phosphate => Thiamin monophosphate. 4-Amino-5-hydroxymethyl-2-methylpyrimidine diphosphate + 2-(2-Carboxy-4-methylthiazol-5-yl)ethyl phosphate <=> Thiamin monophosphate + Diphosphate + CO2 (R10712, EC 2.5.1.3). Catalysed by thiamine-phosphate pyrophosphorylase: thiE, I6I12_07105.
9. Thiamin monophosphate => Thiamin diphosphate. ATP + Thiamin monophosphate <=> ADP + Thiamin diphosphate (R00617, EC 2.7.4.16). Catalysed by thiamine-monophosphate kinase: I6I12_07375.

Further reactions
- Thiamin monophosphate => Thiamine. Thiamin monophosphate + H2O <=> Thiamine + Orthophosphate (R02135, EC 3.1.3.100). Catalysed by ribosome biogenesis GTPase / thiamine phosphate phosphatase: rsgA (I6I12_09685).
- Thiamin diphosphate => Thiamin monophosphate. Thiamin diphosphate + H2O <=> Thiamin monophosphate + Orthophosphate (R00615, EC 3.6.1.-). Catalysed by ribosome biogenesis GTPase / thiamine phosphate phosphatase: rsgA.
- Thiamin diphosphate => Thiamin triphosphate. Thiamin diphosphate + ADP <=> Thiamin triphosphate + AMP (R11319, EC 2.7.4.3). Catalysed by adenylate kinase: I6I12_10710.
- D-Glyceraldehyde 3-phosphate + Pyruvate => 1-Deoxy-D-xylulose 5-phosphate. Pyruvate + D-Glyceraldehyde 3-phosphate <=> 1-Deoxy-D-xylulose 5-phosphate + CO2 (R05636, EC 2.2.1.7). Catalysed by 1-deoxy-D-xylulose-5-phosphate synthase: I6I12_05950.
- [Enzyme]-cysteine + L-Cysteine => [Enzyme]-S-sulfanylcysteine. [Enzyme]-cysteine + L-Cysteine <=> [Enzyme]-S-sulfanylcysteine + L-Alanine (R07460, EC 2.8.1.7). Catalysed by cysteine desulfurase: I6I12_07690.

This pathway is Thiamine metabolism - Corynebacterium kefirresidentii.
KEGG pathway ckf00730
Class: Metabolism > Metabolism of cofactors and vitamins

Modules complete in this genome
- Thiamine salvage pathway, HMP/HET => TMP (M00899)
